Selenocysteinyl-tRNA(Sec) biosynthesis in Tepiditoga spiralis

Class: Aminoacyl-tRNA biosynthesis. Proteins placed by automatic annotation (unreviewed entries).

Sub-pathway: L-seryl-tRNA(Sec) from L-serine and tRNA(Sec)
Step 1 of 1: serine--tRNA ligase (EC 6.1.1.11). Genes: serS (OSSY52_22830, A0A7G1GC04)
  tRNA(Sec) + L-serine + ATP = L-seryl-tRNA(Sec) + AMP + diphosphate + H(+) [RHEA:42580]
  tRNA(Ser) + L-serine + ATP = L-seryl-tRNA(Ser) + AMP + diphosphate + H(+) [RHEA:12292]
